Protein translocation > chloroplast > inner envelope TIC translocation system > TOC-TIC interconnecting protein (Tic236)
Medicago truncatula, MapMan bin assignment (PLAZA 5.0)

Identifier: 23.1.3.7
Parent bin: Protein translocation > chloroplast > inner envelope TIC translocation system

Genes assigned to this bin (2):
- Medtr1g010300
- Medtr3g108080
